GDP-alpha-D-mannose biosynthesis in Bifidobacterium avesanii

Class: Nucleotide-sugar biosynthesis. Proteins placed by automatic annotation (unreviewed entries).

Other members. Genes: GFD22_05075 (A0A7K3TGX9)
